One subsystem of EMBL GEMs Erwinia tracheiphila PSU 1, a genome-scale metabolic model of Erwinia tracheiphila PSU 1: 24 reactions and 17 genes.
The model file names no subsystems; reactions are grouped by the subsystem or pathway that their identifiers have in BiGG, VMH, KEGG or MetaCyc, so a group may be only a fragment of its pathway.

- 4-Hydroxybenzoate [extracellular space] <-> 4-Hydroxybenzoate [periplasm]. 4-Hydroxybenzoate transport (extracellular), encoded by WP_016191450.1 or WP_082103796.1.
- Arsenate [extracellular space] <-> Arsenate [periplasm]. Arsenate transporter (extracellular to periplasm), encoded by WP_016191450.1 or WP_082103796.1.
- Chloramphenicol [periplasm] + H+ [periplasm] -> H+ [cytosol] + Chloramphenicol [extracellular space]. Chloramphenicol transport via TolC system, encoded by (WP_016189869.1 and WP_016190457.1 and WP_016192065.1) or (WP_016189869.1 and WP_016190457.1 and WP_040465659.1) or (WP_016189869.1 and WP_020322889.1 and WP_040465659.1) or (WP_016190457.1 and WP_016191635.1 and WP_040465659.1).
- Dodecanoate (n-C12:0) [extracellular space] -> Dodecanoate (n-C12:0) [periplasm]. Fatty acid (dodecanoate) transport via facilitated irreversible diffusion (extracellular to periplasm), encoded by WP_016190052.1.
- Doxorubicin [periplasm] + H+ [periplasm] -> H+ [cytosol] + Doxorubicin [extracellular space]. Doxorubicin transport via TolC system, encoded by (WP_016189869.1 and WP_016190457.1 and WP_016192065.1) or (WP_016189869.1 and WP_016190457.1 and WP_040465659.1) or (WP_016189869.1 and WP_020322889.1 and WP_040465659.1) or (WP_016190457.1 and WP_016191635.1 and WP_040465659.1).
- Ferroxamine [extracellular space] + H+ [periplasm] -> H+ [cytosol] + Ferroxamine [periplasm]. Ferroxamine transport via ton system (extracellular), encoded by WP_016190435.1 and WP_016190436.1 and WP_016191143.1 and WP_016192517.1.
- Fusidic acid [periplasm] + H+ [periplasm] -> H+ [cytosol] + Fusidic acid [extracellular space]. Fusidic acid transport via TolC system, encoded by (WP_016189869.1 and WP_016190457.1 and WP_016192065.1) or (WP_016189869.1 and WP_016190457.1 and WP_040465659.1) or (WP_016189869.1 and WP_020322889.1 and WP_040465659.1) or (WP_016190457.1 and WP_016191635.1 and WP_040465659.1).
- Guanine [extracellular space] <-> Guanine [periplasm]. Guanine transport via diffusion (extracellular to periplasm), encoded by WP_016191450.1 or WP_082103796.1.
- Hexadecanoate (n-C16:0) [extracellular space] -> Hexadecanoate (n-C16:0) [periplasm]. Hexadecanoate transport via facilitated irreversible diffusion (extracellular to periplasm), encoded by WP_016190052.1.
- Hexadecenoate (n-C16:1) [extracellular space] -> Hexadecenoate (n-C16:1) [periplasm]. Hexadecenoate transport via facilitated irreversible diffusion (extracellular to periplasm), encoded by WP_016190052.1.
- 4-Hydroxyphenylacetate [extracellular space] <-> 4-Hydroxyphenylacetate [periplasm]. 4-hydroxyphenylacetate transport via diffusion (extracellular to periplasm), encoded by WP_016189964.1 or WP_040465273.1.
- Inosine [extracellular space] <-> Inosine [periplasm]. Inosine transport via diffusion (extracellular to periplasm), no gene assigned.
- H+ [periplasm] + Minocycline [periplasm] -> H+ [cytosol] + Minocycline [extracellular space]. Minocycline transport via TolC system, encoded by (WP_016189869.1 and WP_016190457.1 and WP_016192065.1) or (WP_016189869.1 and WP_016190457.1 and WP_040465659.1) or (WP_016189869.1 and WP_020322889.1 and WP_040465659.1) or (WP_016190457.1 and WP_016191635.1 and WP_040465659.1).
- Octadecanoate (n-C18:0) [extracellular space] -> Octadecanoate (n-C18:0) [periplasm]. Octadecanoate transport via facilitated irreversible diffusion (extracellular to periplasm), encoded by WP_016190052.1.
- Octadecenoate (n-C18:1) [extracellular space] -> Octadecenoate (n-C18:1) [periplasm]. Octadecenoate (n-C18:1) transport via facilitated irreversible diffusion (extracellular to periplasm), encoded by WP_016190052.1.
- H+ [periplasm] + Salmochelin-S4-Fe-III [extracellular space] -> H+ [cytosol] + Salmochelin-S4-Fe-III [periplasm]. Salmochelin S4 Fe III transport via ton system extracellular, encoded by (WP_016190407.1 and WP_016190435.1 and WP_016190436.1 and WP_016192517.1) or (WP_016190435.1 and WP_016190436.1 and WP_016192517.1 and WP_016193022.1).
- Toluene [extracellular space] <-> Toluene [periplasm]. Toluene  outer membrane porin transport, encoded by WP_016191450.1 or WP_082103796.1.
- Tetradecanoate (n-C14:0) [extracellular space] -> Tetradecanoate (n-C14:0) [periplasm]. Tetradecanoate transport via facilitated irreversible diffusion (extracellular to periplasm), encoded by WP_016190052.1.
- Tetradecenoate (n-C14:1) [extracellular space] -> Tetradecenoate (n-C14:1) [periplasm]. Tetradecenoate transport via facilitated irreversible diffusion (extracellular to periplasm), encoded by WP_016190052.1.
- H+ [periplasm] + Tetracycline [periplasm] -> H+ [cytosol] + Tetracycline [extracellular space]. Tetracycline transport via TolC system, encoded by (WP_016189869.1 and WP_016190457.1 and WP_016192065.1) or (WP_016189869.1 and WP_016190457.1 and WP_040465659.1) or (WP_016189869.1 and WP_020322889.1 and WP_040465659.1) or (WP_016190457.1 and WP_016191635.1 and WP_040465659.1).
- Novobiocin [extracellular space] <-> Novobiocin [periplasm]. Novobiocin transport via diffusion (extracellular to periplasm), spontaneous (no gene).
- H+ [periplasm] + Novobiocin [periplasm] -> H+ [cytosol] + Novobiocin [extracellular space]. Novobiocin transport via TolC system, encoded by (WP_016189869.1 and WP_016190457.1 and WP_016192065.1) or (WP_016189869.1 and WP_016190457.1 and WP_040465659.1) or (WP_016189869.1 and WP_020322889.1 and WP_040465659.1) or (WP_016190457.1 and WP_016191635.1 and WP_040465659.1).
- Rifampin [extracellular space] <-> Rifampin [periplasm]. Rifampin transport via diffusion (extracellular to periplasm), spontaneous (no gene).
- H+ [periplasm] + Rifampin [periplasm] -> H+ [cytosol] + Rifampin [extracellular space]. Rifampin transport via TolC system, encoded by (WP_016189869.1 and WP_016190457.1 and WP_016192065.1) or (WP_016189869.1 and WP_016190457.1 and WP_040465659.1) or (WP_016189869.1 and WP_020322889.1 and WP_040465659.1) or (WP_016190457.1 and WP_016191635.1 and WP_040465659.1).

Genes: WP_016191450.1, WP_082103796.1, WP_016189869.1, WP_016190457.1, WP_016192065.1, WP_040465659.1, WP_020322889.1, WP_016191635.1, WP_016190052.1, WP_016190435.1, WP_016190436.1, WP_016191143.1, WP_016192517.1, WP_016189964.1, WP_040465273.1, WP_016190407.1, WP_016193022.1

Subsystem: Transport, Outer Membrane